# Vesicle trafficking > multi-pathway trafficking regulation > vesicle tethering > GARP/EARP complexes > EARP-specific component Syndetin-like

Organism: Glycine max
Source: MapMan bin assignment (MapMan store resource 533)

Genes assigned to this bin (2):
- LOC100803274 (syndetin)
- LOC100788476 (syndetin)

Identifier: 22.5.2.8.5
Parent bin: Vesicle trafficking > multi-pathway trafficking regulation > vesicle tethering > GARP/EARP complexes
